Organism: Capsicum annuum
Source: MapMan bin assignment (PLAZA 5.0)

Genes assigned to this bin (9):
CAN.G78.67, CAN.G1002.18, CAN.G1078.2, CAN.G385.1, CAN.G269.3, CAN.G411.33, CAN.G1126.22, CAN.G1569.4, CAN.G375.31

MapMan bin: RNA biosynthesis > transcriptional regulation > transcription factor (BZR)
Identifier: 15.5.37
Parent bin: RNA biosynthesis > transcriptional regulation
